# Ribosome - Paracoccus fistulariae
KEGG pathway pfis03010
Organism: Paracoccus fistulariae (Prokaryotes > Bacteria > Alphaproteobacteria > Paracoccus)
Genes are placed on KEGG's reference pathway by orthology. The organism may not use every step.
Only part of this genome's gene assignments is listed here.
Class: Genetic Information Processing > Translation

Genes:
  rplA (JHX87_15365): large subunit ribosomal protein L1 [K02863]
  rplJ (JHX87_15370): large subunit ribosomal protein L10 [K02864]
  rplK (JHX87_15360): large subunit ribosomal protein L11 [K02867]
  rplN (JHX87_15515): large subunit ribosomal protein L14 [K02874]
  rplP (JHX87_15490): large subunit ribosomal protein L16 [K02878]
  rplQ (JHX87_15605): large subunit ribosomal protein L17 [K02879]
  rplR (JHX87_15545): large subunit ribosomal protein L18 [K02881]
  rplB (JHX87_15470): large subunit ribosomal protein L2 [K02886]
  rplT (JHX87_05060): large subunit ribosomal protein L20 [K02887]
  rplV (JHX87_15480): large subunit ribosomal protein L22 [K02890]
  JHX87_03330: 50S ribosomal protein L25/general stress protein Ctc [K02897]
  rpmA (JHX87_16820): large subunit ribosomal protein L27 [K02899]
  rpmB (JHX87_07835): large subunit ribosomal protein L28 [K02902]
  rpmC (JHX87_15505): large subunit ribosomal protein L29 [K02904]
  rplC (JHX87_15455): large subunit ribosomal protein L3 [K02906]
  rpmD (JHX87_15555): large subunit ribosomal protein L30 [K02907]
  rpmE (JHX87_08925): large subunit ribosomal protein L31 [K02909]
  rpmF (JHX87_14710): large subunit ribosomal protein L32 [K02911]
  rpmG (JHX87_00285): large subunit ribosomal protein L33 [K02913]
  rpmH (JHX87_15710): large subunit ribosomal protein L34 [K02914]
  rpmI (JHX87_05065): large subunit ribosomal protein L35 [K02916]
  ykgO (JHX87_13160): large subunit ribosomal protein L36 [K02919]
  rplD (JHX87_15460): large subunit ribosomal protein L4 [K02926]
  rplE (JHX87_15525): large subunit ribosomal protein L5 [K02931]
  rplL (JHX87_15375): large subunit ribosomal protein L7/L12 [K02935]
  rplI (JHX87_10010): large subunit ribosomal protein L9 [K02939]
  rpsA (JHX87_03790): small subunit ribosomal protein S1 [K02945]
  rpsK (JHX87_15595): small subunit ribosomal protein S11 [K02948]
  rpsM (JHX87_15590): small subunit ribosomal protein S13 [K02952]
  rpsN (JHX87_15530): small subunit ribosomal protein S14 [K02954]
  rpsO (JHX87_13175): small subunit ribosomal protein S15 [K02956]
  rpsP (JHX87_08900): small subunit ribosomal protein S16 [K02959]
  rpsQ (JHX87_15510): small subunit ribosomal protein S17 [K02961]
  rpsS (JHX87_15475): small subunit ribosomal protein S19 [K02965]
  rpsB (JHX87_04465): small subunit ribosomal protein S2 [K02967]
  rpsT (JHX87_12510): small subunit ribosomal protein S20 [K02968]
  rpsC (JHX87_15485): small subunit ribosomal protein S3 [K02982]
  rpsD (JHX87_17580): small subunit ribosomal protein S4 [K02986]
  rpsE (JHX87_15550): small subunit ribosomal protein S5 [K02988]
  rpsF (JHX87_10000): small subunit ribosomal protein S6 [K02990]
  rpsG (JHX87_15410): small subunit ribosomal protein S7 [K02992]
  rpsH (JHX87_15535): small subunit ribosomal protein S8 [K02994]
  rpsI (JHX87_08745): small subunit ribosomal protein S9 [K02996]
